One subsystem of AGORA2 Odoribacter laneus YIT 12061, a genome-scale metabolic model of Odoribacter laneus YIT 12061, version 2.01: 8 reactions and 3 genes.
Reactions are grouped by the subsystem they have in other AGORA2 strains.

- O2 + R788 (Fostamatinib) → CO2 + H+ + phosphate + R406 in the cytoplasm. Alkaline Phosphatase (Fostamatinib), encoded by 742817.3.1284.peg.
- O2 [periplasm] + R788 (Fostamatinib) [periplasm] → CO2 [periplasm] + H+ [cytoplasm] + phosphate [cytoplasm] + R406 [periplasm]. Glycerone Phosphate Phosphohydrolase (Fostamatinib), periplasmatic, no gene assigned.
- Gemcitabine + H2O + H+ → 2,2-Difluorodeoxyuridine + Ammonium in the cytoplasm. Cytidine Deaminase (Gemcitabine), encoded by 742817.3.1536.peg.
- H2O + Lactulose → D-Fructose + D-Galactose in the periplasm. B-Galactosidase (Lactulose), Extracellular, periplasmatic, no gene assigned.
- glycocholate + H2O → Cholate + Glycine + H+ in the periplasm. Glycocholate hydrolysis by bile salt hydrolase (EC 3.5.1.24), periplasmatic, no gene assigned.
- ATP [cytoplasm] + H2O [cytoplasm] + potassium [periplasm] → ADP [cytoplasm] + H+ [periplasm] + potassium [cytoplasm] + phosphate [cytoplasm]. H+/K+ Gastric/Non-Gastric P-ATPase And ABC ATPase, periplasmatic (EC 3.6.3.10, 3.6.3.12), no gene assigned.
- 2 Brivudine + O2 + 2 phosphate → 2 (E)-5-(2-Bromovinyl)Uracil + 2 alpha-D-Ribose 1-phosphate in the cytoplasm. Pyrimidine-Nucleoside Phosphorylase (Brivudine), encoded by 742817.3.3191_17.peg.
- phosphate + Sorivudine → (E)-5-(2-Bromovinyl)Uracil + alpha-D-Ribose 1-phosphate in the cytoplasm. Pyrimidine-Nucleoside Phosphorylase (Sorivudine), encoded by 742817.3.3191_17.peg.

Genes: 742817.3.1284.peg, 742817.3.1536.peg, 742817.3.3191_17.peg

Subsystem: Drug metabolism